MapMan bin: Phytohormone action > auxin > biosynthesis > indole-3-acetamide (IAM) pathway
Species: Eucalyptus grandis
Database: MapMan bin assignment (PLAZA 5.0)
Identifier: 11.2.1.2
Parent bin: Phytohormone action > auxin > biosynthesis
Child terms with annotated genes: Phytohormone action > auxin > biosynthesis > indole-3-acetamide (IAM) pathway > indole-3-acetamide hydrolase (2)

Phytohormone action > auxin > biosynthesis > indole-3-acetamide (IAM) pathway > indole-3-acetamide hydrolase (2):
- Eucgr.B01996
- LOC104432336 (amidase 1)
